Organism: Solanum tuberosum
Source: MapMan bin assignment (Mercator4 v7, UniTato)

Genes assigned to this bin (1):
- Soltu.DM.11G006390

MapMan bin: Cellular respiration > oxidative phosphorylation > cytochrome c oxidase complex > assembly > heme a cofactor biosynthesis > heme-o to heme-a conversion factor *(COX15)
Identifier: 2.4.5.3.3.2
Parent bin: Cellular respiration > oxidative phosphorylation > cytochrome c oxidase complex > assembly > heme a cofactor biosynthesis
